Organism: Azospirillum humicireducens. Proteins placed by automatic annotation (unreviewed entries).

Member: glycerol-3-phosphate dehydrogenase [NAD(P)(+)] (EC 1.1.1.94); glycerol-3-phosphate dehydrogenase (NAD(+)) (EC 1.1.1.8). Genes: gpsA (A6A40_01015, A0A161JB26)
  sn-glycerol 3-phosphate + NAD(+) = dihydroxyacetone phosphate + NADH + H(+) [RHEA:11092]
  sn-glycerol 3-phosphate + NADP(+) = dihydroxyacetone phosphate + NADPH + H(+) [RHEA:11096]

Pathway: glycerophospholipid metabolism (membrane lipid metabolism) in Azospirillum humicireducens.
